Vesicle trafficking > anterograde trafficking > protein cargo receptor activities > P24 GPI-anchor protein cargo receptor complex > component *(p24-delta
Solanum tuberosum, MapMan bin assignment (Mercator4 v7, UniTato)

Identifier: 22.1.2.1.2
Parent bin: Vesicle trafficking > anterograde trafficking > protein cargo receptor activities > P24 GPI-anchor protein cargo receptor complex

Genes assigned to this bin (9):
Soltu.DM.01G009990, Soltu.DM.01G043170, Soltu.DM.04G000800, Soltu.DM.05G000100, Soltu.DM.06G017540, Soltu.DM.06G017550, Soltu.DM.06G017560, Soltu.DM.10G011920, Soltu.DM.11G011150
